Arginine and proline metabolism in Bacillus halmapalus DSM 8723
Subsystem of EMBL GEMs Bacillus halmapalus DSM 8723, a genome-scale metabolic model of Bacillus halmapalus DSM 8723. It holds 29 reactions and 34 genes.
The model file names no subsystems; reactions are grouped by the subsystem or pathway that their identifiers have in BiGG, VMH, KEGG or MetaCyc, so a group may be only a fragment of its pathway.

1. Adenosylmethionine decarboxylase, EC 4.1.1.50
   S-Adenosyl-L-methionine + H+ => S-Adenosylmethioninamine + CO2  (cytosol)
   Genes: WP_078379448.1 or WP_078380465.1

2. Spermidine synthase, EC 2.5.1.16
   S-Adenosylmethioninamine + Putrescine => 5-Methylthioadenosine + H+ + Spermidine  (cytosol)
   Genes: WP_078378578.1

3. Methylthioadenosine nucleosidase, EC 3.2.2.9
   5-Methylthioadenosine + H2O => 5-Methylthio-D-ribose + Adenine  (cytosol)
   Genes: WP_078379606.1

4. 5-methylthioribose kinase, EC 2.7.1.100
   5-Methylthio-D-ribose + ATP => ADP + H+ + 5-Methylthio-5-deoxy-D-ribose 1-phosphate  (cytosol)
   Genes: WP_078381306.1

5. 5-methylthioribose-1-phosphate isomerase, EC 5.3.1.23
   5-Methylthio-5-deoxy-D-ribose 1-phosphate <=> 5-Methylthio-5-deoxy-D-ribulose 1-phosphate  (cytosol)
   Genes: WP_078381307.1

6. 5-Methylthio-5-deoxy-D-ribulose 1-phosphate dehydratase, EC 4.2.1.109
   5-Methylthio-5-deoxy-D-ribulose 1-phosphate => H2O + 2,3-diketo-5-methylthio-1-phosphopentane  (cytosol)
   Genes: WP_078381301.1

7. Aminopeptidase (pro-gly)
   H2O + L-Prolinylglycine => Glycine + L-Proline  (cytosol)
   Genes: WP_078379197.1 or WP_078379908.1

8. Carbamoyl-phosphate synthase (glutamine-hydrolysing), EC 6.3.5.5
   2 ATP + L-Glutamine + H2O + Bicarbonate => 2 ADP + Carbamoyl phosphate + L-Glutamate + 2 H+ + Phosphate  (cytosol)
   Genes: (WP_078380403.1 and WP_078380404.1) or (WP_078380403.1 and WP_078380957.1) or (WP_078380957.1 and WP_078380958.1)

9. Ornithine carbamoyltransferase, EC 2.1.3.3
   Carbamoyl phosphate + Ornithine <=> L-Citrulline + H+ + Phosphate  (cytosol)
   Genes: WP_078380405.1

10. Argininosuccinate synthase, EC 6.3.4.5
   L-Aspartate + ATP + L-Citrulline => AMP + N(omega)-(L-Arginino)succinate + H+ + Diphosphate  (cytosol)
   Genes: WP_078380406.1

11. Argininosuccinate lyase, EC 4.3.2.1
   N(omega)-(L-Arginino)succinate <=> L-Arginine + Fumarate  (cytosol)
   Genes: WP_078380407.1

12. Arginine decarboxylase, EC 4.1.1.19
   L-Arginine + H+ => Agmatine + CO2  (cytosol)
   Genes: WP_078381046.1

13. Agmatinase, EC 3.5.3.11
   Agmatine + H2O => Putrescine + Urea  (cytosol)
   Genes: WP_078378579.1

14. Putrescine Transaminase, EC 2.6.1.82
   2-Oxoglutarate + Putrescine => 4-Aminobutanal + L-Glutamate  (cytosol)
   Genes: WP_078379245.1

15. Aminobutyraldehyde dehydrogenase, EC 1.2.1.3
   4-Aminobutanal + H2O + NAD+ => 4-Aminobutanoate + 2 H+ + NADH  (cytosol)
   Genes: WP_078380337.1

16. 4-aminobutyrate transaminase, EC 2.6.1.19
   4-Aminobutanoate + 2-Oxoglutarate => L-Glutamate + Succinic semialdehyde  (cytosol)
   Genes: WP_078379245.1 or WP_078382742.1

17. N-acetylglutamate synthase, EC 2.3.1.1
   Acetyl-CoA + L-Glutamate => N-Acetyl-L-glutamate + CoA + H+  (cytosol)
   Genes: WP_078380401.1 or WP_078382786.1

18. Acetylglutamate kinase, EC 2.7.2.8
   N-Acetyl-L-glutamate + ATP => N-Acetyl-L-glutamyl 5-phosphate + ADP  (cytosol)
   Genes: WP_078380402.1

19. N-acetyl-g-glutamyl-phosphate reductase, EC 1.2.1.38
   N-Acetyl-L-glutamate 5-semialdehyde + NADP+ + Phosphate <=> N-Acetyl-L-glutamyl 5-phosphate + H+ + NADPH  (cytosol)
   Genes: WP_078380400.1

20. Acetylornithine transaminase, EC 2.6.1.11
   N2-Acetyl-L-ornithine + 2-Oxoglutarate <=> N-Acetyl-L-glutamate 5-semialdehyde + L-Glutamate  (cytosol)
   Genes: WP_078382742.1

21. 2-keto-4-methylthiobutyrate transamination, EC 2.6.1.5, 2.6.1.57
   L-Glutamate + 2-keto-4-methylthiobutyrate => 2-Oxoglutarate + L-Methionine  (cytosol)
   Genes: WP_078381889.1

22. Ornithine transaminase, EC 2.6.1.13
   2-Oxoglutarate + Ornithine => L-Glutamate + L-Glutamate 5-semialdehyde  (cytosol)
   Genes: WP_078381478.1 or WP_078382742.1

23. L-glutamate 5-semialdehyde dehydratase (spontaneous)
   L-Glutamate 5-semialdehyde => 1-Pyrroline-5-carboxylate + H+ + H2O  (cytosol)
   Genes: none (spontaneous)

24. 1-pyrroline-5-carboxylate dehydrogenase, EC 1.5.1.12
   1-Pyrroline-5-carboxylate + 2 H2O + NAD+ => L-Glutamate + H+ + NADH  (cytosol)
   Genes: WP_078382282.1

25. Pyrroline-5-carboxylate reductase, EC 1.5.1.2
   1-Pyrroline-5-carboxylate + 2 H+ + NADPH => NADP+ + L-Proline  (cytosol)
   Genes: WP_078379629.1 or WP_078379923.1 or WP_078380791.1 or WP_078381710.1

26. Pyrroline-5-carboxylate reductase(nadh), EC 1.5.99.8
   1-Pyrroline-5-carboxylate + 2 H+ + NADH => NAD+ + L-Proline  (cytosol)
   Genes: WP_078381710.1

27. Succinate-semialdehyde dehydrogenase (NAD), EC 1.2.1.24
   H2O + NAD+ + Succinic semialdehyde => 2 H+ + NADH + Succinate  (cytosol)
   Genes: WP_078380364.1

28. Succinate-semialdehyde dehydrogenase (NADP), EC 1.2.1.79
   H2O + NADP+ + Succinic semialdehyde => 2 H+ + NADPH + Succinate  (cytosol)
   Genes: WP_078380364.1

29. Ornithine cyclodeaminase, EC 4.3.1.12
   Ornithine => Ammonium + L-Proline  (cytosol)
   Genes: WP_078380699.1